Organism: Aeromicrobium chenweiae. Proteins placed by automatic annotation (unreviewed entries).

Sub-pathway: 2-amino-4-hydroxy-6-hydroxymethyl-7,8-dihydropteridine diphosphate from 7,8-dihydroneopterin triphosphate
Step 3 of 4: dihydroneopterin aldolase (EC 4.1.2.25). Genes: folB (C3E78_15965, A0A2S0WQS9)
  7,8-dihydroneopterin = 6-hydroxymethyl-7,8-dihydropterin + glycolaldehyde [RHEA:10540]
Step 4 of 4: 2-amino-4-hydroxy-6-hydroxymethyldihydropteridine diphosphokinase (EC 2.7.6.3). Genes: folK (C3E78_15960, A0A2S0WQE1)
  6-hydroxymethyl-7,8-dihydropterin + ATP = (7,8-dihydropterin-6-yl)methyl diphosphate + AMP + H(+) [RHEA:11412]

Sub-pathway: 7,8-dihydrofolate from 2-amino-4-hydroxy-6-hydroxymethyl-7,8-dihydropteridine diphosphate and 4-aminobenzoate
Step 1 of 2: dihydropteroate synthase (EC 2.5.1.15). Genes: folP (C3E78_15975, A0A2S0WQH5)
  (7,8-dihydropterin-6-yl)methyl diphosphate + 4-aminobenzoate = 7,8-dihydropteroate + diphosphate [RHEA:19949]

Sub-pathway: 5,6,7,8-tetrahydrofolate from 7,8-dihydrofolate
Step 1 of 1: dihydrofolate reductase (EC 1.5.1.3). Genes: C3E78_11310 (A0A2S0WN63)
  (6S)-5,6,7,8-tetrahydrofolate + NADP(+) = 7,8-dihydrofolate + NADPH + H(+) [RHEA:15009]

Pathway: tetrahydrofolate biosynthesis (cofactor biosynthesis) in Aeromicrobium chenweiae.
